L-leucine biosynthesis in Krasilnikoviella flava

Class: Amino-acid biosynthesis. Proteins placed by automatic annotation (unreviewed entries).

Sub-pathway: L-leucine from 3-methyl-2-oxobutanoate
Step 1 of 4: 2-isopropylmalate synthase (EC 2.3.3.13). Genes: leuA (SAMN04324258_2557, A0A1T5KXL0)
  3-methyl-2-oxobutanoate + acetyl-CoA + H2O = (2S)-2-isopropylmalate + CoA + H(+) [RHEA:21524]
Step 2 of 4: 3-isopropylmalate dehydratase (EC 4.2.1.33). Genes: leuD (SAMN04324258_2284, A0A1T5KQJ6), leuC (SAMN04324258_2283, A0A1T5KQK6)
  (2R,3S)-3-isopropylmalate = (2S)-2-isopropylmalate [RHEA:32287]
Step 3 of 4: 3-isopropylmalate dehydrogenase (EC 1.1.1.85). Genes: leuB (SAMN04324258_2239, A0A1T5KQR9)
  (2R,3S)-3-isopropylmalate + NAD(+) = 4-methyl-2-oxopentanoate + CO2 + NADH [RHEA:32271]
Step 4 of 4: branched-chain-amino-acid transaminase (EC 2.6.1.42). Genes: SAMN04324258_2240 (A0A1T5KQ78)
  L-isoleucine + 2-oxoglutarate = (S)-3-methyl-2-oxopentanoate + L-glutamate [RHEA:24801]
  L-leucine + 2-oxoglutarate = 4-methyl-2-oxopentanoate + L-glutamate [RHEA:18321]
  L-valine + 2-oxoglutarate = 3-methyl-2-oxobutanoate + L-glutamate [RHEA:24813]
